Organism: Propioniferax innocua. Proteins placed by automatic annotation (unreviewed entries).

Sub-pathway: betaine aldehyde from choline (cytochrome c reductase route)
Step 1 of 1: choline dehydrogenase (EC 1.1.99.1). Genes: FB460_0741 (A0A542ZRS5)
  choline + A = betaine aldehyde + AH2 [RHEA:17433]

Pathway: betaine biosynthesis via choline pathway (amine and polyamine biosynthesis) in Propioniferax innocua.
